Galactose metabolism in Amycolatopsis tolypomycina

Class: Carbohydrate metabolism. Proteins placed by automatic annotation (unreviewed entries).

Member: UDP-glucose--hexose-1-phosphate uridylyltransferase (EC 2.7.7.12). Genes: SAMN04489727_8847 (A0A1H5CLW7)
  alpha-D-galactose 1-phosphate + UDP-alpha-D-glucose = alpha-D-glucose 1-phosphate + UDP-alpha-D-galactose [RHEA:13989]
Member: UDP-glucose 4-epimerase (EC 5.1.3.2). Genes: SAMN04489727_3153 (A0A1H4R4Q1)
  UDP-alpha-D-glucose = UDP-alpha-D-galactose [RHEA:22168]
